# KEGG_LARGE_SUBUNIT_RIBOSOMAL_PROTEIN_L6

Organism: Populus trichocarpa
Source: PlantGSEA

large subunit ribosomal protein L6

Genes (1):
Potri.007G024900
